Alanine, aspartate and glutamate metabolism - Litchfieldia suaedae
KEGG pathway csua00250
Organism: Litchfieldia suaedae (Prokaryotes > Bacteria > Bacilli > Litchfieldia)
Projected from a reference pathway through KEGG orthologs, so not all of it need apply to this organism.
Class: Metabolism > Amino acid metabolism

[Reactions]
  Succinate semialdehyde => Succinate. Succinate semialdehyde + NAD+ + H2O <=> Succinate + NADH + H+ (R00713, EC 1.2.1.16). Catalysed by succinate-semialdehyde dehydrogenase / glutarate-semialdehyde dehydrogenase: IM538_23080.
  Succinate semialdehyde => Succinate. Succinate semialdehyde + NADP+ + H2O <=> Succinate + NADPH + H+ (R00714, EC 1.2.1.16, 1.2.1.79). Catalysed by succinate-semialdehyde dehydrogenase / glutarate-semialdehyde dehydrogenase: IM538_23080.
  L-Glutamate <=> Ammonia + 2-Oxoglutarate. L-Glutamate + NAD+ + H2O <=> 2-Oxoglutarate + Ammonia + NADH + H+ (R00243, EC 1.4.1.2, 1.4.1.3). Catalysed by glutamate dehydrogenase: IM538_15900; glutamate dehydrogenase (NAD(P)+): IM538_01875.
  L-Glutamate <=> Ammonia + 2-Oxoglutarate. L-Glutamate + NADP+ + H2O <=> 2-Oxoglutarate + Ammonia + NADPH + H+ (R00248, EC 1.4.1.13, 1.4.1.3). Catalysed by glutamate dehydrogenase (NAD(P)+): IM538_01875; glutamate synthase (NADPH) large chain: IM538_02725.
  L-Glutamine + 2-Oxoglutarate => L-Glutamate. 2 L-Glutamate + NADP+ <=> L-Glutamine + 2-Oxoglutarate + NADPH + H+ (R00114, EC 1.4.1.13). Catalysed by glutamate synthase (NADPH) large chain: IM538_02725.
  L-Glutamate => L-Glutamine. ATP + L-Glutamate + Ammonia <=> ADP + Orthophosphate + L-Glutamine (R00253, EC 6.3.1.2). Catalysed by glutamine synthetase: glnA (IM538_11305).
  L-Glutamine => Ammonia + L-Glutamate. L-Glutamine + H2O <=> L-Glutamate + Ammonia (R00256, EC 3.5.1.2, 6.3.5.5). Catalysed by glutaminase: glsA (IM538_02525); carbamoyl-phosphate synthase large subunit: carB (IM538_10515); carbamoyl-phosphate synthase small subunit: carA (IM538_10510); phosphoribosylformylglycinamidine synthase subunit PurQ / glutaminase: purQ (IM538_01490).
  L-Glutamine => Carbamoyl phosphate. 2 ATP + L-Glutamine + HCO3- + H2O <=> 2 ADP + Orthophosphate + L-Glutamate + Carbamoyl phosphate (R00575, EC 6.3.5.5). Catalysed by carbamoyl-phosphate synthase large subunit: carB; carbamoyl-phosphate synthase small subunit: carA.
  2-Oxoglutaramate => 2-Oxoglutarate. 2-Oxoglutaramate + H2O <=> 2-Oxoglutarate + Ammonia (R00269, EC 3.5.1.3). Catalysed by omega-amidase: IM538_06105.
  L-Glutamine => D-Glucosamine 6-phosphate. L-Glutamine + D-Fructose 6-phosphate <=> L-Glutamate + D-Glucosamine 6-phosphate (R00768, EC 2.6.1.16). Catalysed by glutamine---fructose-6-phosphate transaminase (isomerizing): glmS (IM538_01065).
  L-Glutamine => 5-Phosphoribosylamine. 5-Phosphoribosylamine + Diphosphate + L-Glutamate <=> L-Glutamine + 5-Phospho-alpha-D-ribose 1-diphosphate + H2O (R01072, EC 2.4.2.14). Catalysed by amidophosphoribosyltransferase: IM538_01500.
  (S)-1-Pyrroline-5-carboxylate <=> L-Glutamate. (S)-1-Pyrroline-5-carboxylate + NAD+ + 2 H2O <=> L-Glutamate + NADH + H+ (R00707, EC 1.2.1.88). Catalysed by 1-pyrroline-5-carboxylate dehydrogenase: pruA (IM538_01565).
  (S)-1-Pyrroline-5-carboxylate <=> L-Glutamate. (S)-1-Pyrroline-5-carboxylate + NADP+ + 2 H2O <=> L-Glutamate + NADPH + H+ (R00708, EC 1.2.1.88). Catalysed by 1-pyrroline-5-carboxylate dehydrogenase: pruA.
  Pyruvate => L-Alanine. L-Alanine + NAD+ + H2O <=> Pyruvate + Ammonia + NADH + H+ (R00396, EC 1.4.1.1). Catalysed by alanine dehydrogenase: ald (IM538_18780).
  2-Oxosuccinamate => Oxaloacetate. 2-Oxosuccinamate + H2O <=> Oxaloacetate + Ammonia (R00348, EC 3.5.1.3). Catalysed by omega-amidase: IM538_06105.
  L-Aspartate <=> Oxaloacetate. L-Aspartate + 2-Oxoglutarate <=> Oxaloacetate + L-Glutamate (R00355, EC 2.6.1.1). Catalysed by aspartate aminotransferase: IM538_15575.
  L-Aspartate => Oxaloacetate. L-Aspartate + H2O + Oxygen <=> Oxaloacetate + Ammonia + Hydrogen peroxide (R00357, EC 1.4.3.16). Catalysed by L-aspartate oxidase: nadB (IM538_17970).
  L-Aspartate => L-Asparagine. ATP + L-Aspartate + Ammonia <=> AMP + Diphosphate + L-Asparagine (R00483, EC 6.3.1.1). Catalysed by aspartate--ammonia ligase: IM538_08360.
  L-Asparagine => L-Aspartate. L-Asparagine + H2O <=> L-Aspartate + Ammonia (R00485, EC 3.5.1.1). Catalysed by L-asparaginase: IM538_15890.
  L-Aspartate => Fumarate. L-Aspartate <=> Fumarate + Ammonia (R00490, EC 4.3.1.1). Catalysed by aspartate ammonia-lyase: aspA (IM538_11795).
  L-Aspartate <=> L-Asparagine. ATP + L-Aspartate + L-Glutamine + H2O <=> AMP + Diphosphate + L-Asparagine + L-Glutamate (R00578, EC 6.3.5.4). Catalysed by asparagine synthase (glutamine-hydrolysing): asnB (IM538_05070), asnB (IM538_07280), IM538_16855, asnB (IM538_19340), IM538_21365.
  L-Aspartate => N6-(1,2-Dicarboxyethyl)-AMP. GTP + IMP + L-Aspartate <=> GDP + Orthophosphate + N6-(1,2-Dicarboxyethyl)-AMP (R01135, EC 6.3.4.4). Catalysed by adenylosuccinate synthase: IM538_23310.
  N6-(1,2-Dicarboxyethyl)-AMP => Fumarate. N6-(1,2-Dicarboxyethyl)-AMP <=> Fumarate + AMP (R01083, EC 4.3.2.2). Catalysed by adenylosuccinate lyase: purB (IM538_01475).
  L-Aspartate => N-Carbamoyl-L-aspartate. Carbamoyl phosphate + L-Aspartate <=> Orthophosphate + N-Carbamoyl-L-aspartate (R01397, EC 2.1.3.2). Catalysed by aspartate carbamoyltransferase catalytic subunit: IM538_10500.
